One subsystem of 2041044.6 (emmamglass/ProbioticsAndWomensHealth), a genome-scale metabolic model of Eubacterium maltosivorans: 4 reactions and 6 genes.
The model file names no subsystems; reactions are grouped by the subsystem or pathway that their identifiers have in BiGG, VMH, KEGG or MetaCyc, so a group may be only a fragment of its pathway.
The model names genes by KEGG entries, such as emt:CPZ25_009250. These are probably homologs, not this organism's own genes.

1. UDP-N-acetylmuramate:L-alanine ligase (ADP-forming), EC 6.3.2.8
   ATP + L-Alanine + UDP-MurNAc -> UDP-N-acetylmuramoyl-L-alanine + ADP + Phosphate + H+  (cytosol)
   Genes: emt:CPZ25_009250

2. UDP-N-acetylmuramoyl-L-alanine:D-glutamate ligase(ADP-forming), EC 6.3.2.9
   D-Glutamate + UDP-N-acetylmuramoyl-L-alanine + ATP -> UDP-N-acetylmuramoyl-L-alanyl-D-glutamate + ADP + Phosphate + H+  (cytosol)
   Genes: mmr:Mmar10_2080 or emt:CPZ25_004930

3. D-Glutamine amidohydrolase, EC 3.5.1.2, 3.5.1.35, 3.5.1.38
   D-Glutamine + H2O -> NH3 + D-Glutamate  (cytosol)
   Genes: hht:F506_08165 or emt:CPZ25_004610

4. Glutamate Racemase, EC 5.1.1.3
   L-Glutamate <-> D-Glutamate  (cytosol)
   Genes: emt:CPZ25_016970

Genes: emt:CPZ25_009250, mmr:Mmar10_2080, emt:CPZ25_004930, hht:F506_08165, emt:CPZ25_004610, emt:CPZ25_016970

Subsystem: D-Glutamine and D-glutamate metabolism